A KEGG organism pathway
Organism: Leptolyngbya boryana (Prokaryotes > Bacteria > Cyanobacteriota > Leptolyngbya)
The steps and any description are KEGG's general ones. This genome's genes are matched to them by orthology.

Reaction sequence 1:
1. Oxaloacetate + Acetyl-CoA <=> Citrate. Citrate + CoA <=> Acetyl-CoA + H2O + Oxaloacetate (R00351, EC 2.3.3.1, 2.3.3.5). Catalysed by citrate synthase: LBWT_46290.
2. Citrate <=> Isocitrate. Citrate <=> cis-Aconitate + H2O (R01325, EC 4.2.1.3). Catalysed by aconitate hydratase 2 / 2-methylisocitrate dehydratase: LBWT_15380. Then: Isocitrate <=> cis-Aconitate + H2O (R01900, EC 4.2.1.3). Catalysed by aconitate hydratase 2 / 2-methylisocitrate dehydratase: LBWT_15380. Alternatively: Citrate <=> Isocitrate (R01324, EC 4.2.1.3). Catalysed by aconitate hydratase 2 / 2-methylisocitrate dehydratase: LBWT_15380.
3. Isocitrate => 2-Oxoglutarate. Isocitrate + NADP+ <=> Oxalosuccinate + NADPH + H+ (R01899, EC 1.1.1.42). Catalysed by isocitrate dehydrogenase: LBWT_46780. Then: Oxalosuccinate <=> 2-Oxoglutarate + CO2 (R00268, EC 1.1.1.42). Catalysed by isocitrate dehydrogenase: LBWT_46780. Alternatively: Isocitrate + NADP+ <=> 2-Oxoglutarate + CO2 + NADPH + H+ (R00267, EC 1.1.1.42). Catalysed by isocitrate dehydrogenase: LBWT_46780.

Reaction sequence 2:
1. Pyruvate + Thiamin diphosphate => 2-(alpha-Hydroxyethyl)thiamine diphosphate. Pyruvate + Thiamin diphosphate <=> 2-(alpha-Hydroxyethyl)thiamine diphosphate + CO2 (R00014, EC 1.2.4.1). Catalysed by pyruvate dehydrogenase E1 component subunit alpha: LBWT_54210, LBWT_7290; pyruvate dehydrogenase E1 component subunit beta: LBWT_48080, LBWT_7280.
2. 2-(alpha-Hydroxyethyl)thiamine diphosphate + Enzyme N6-(lipoyl)lysine <=> [Dihydrolipoyllysine-residue acetyltransferase] S-acetyldihydrolipoyllysine + Thiamin diphosphate (R03270, EC 1.2.4.1). Catalysed by pyruvate dehydrogenase E1 component subunit alpha: LBWT_54210, LBWT_7290; pyruvate dehydrogenase E1 component subunit beta: LBWT_48080, LBWT_7280.
3. [Dihydrolipoyllysine-residue acetyltransferase] S-acetyldihydrolipoyllysine <=> Acetyl-CoA + Enzyme N6-(dihydrolipoyl)lysine. Acetyl-CoA + Enzyme N6-(dihydrolipoyl)lysine <=> CoA + [Dihydrolipoyllysine-residue acetyltransferase] S-acetyldihydrolipoyllysine (R02569, EC 2.3.1.12). Catalysed by pyruvate dehydrogenase E2 component (dihydrolipoyllysine-residue acetyltransferase): LBWT_6640, LBWT_7270.
- Alternative to steps 1-3: Pyruvate => Acetyl-CoA. Pyruvate + CoA + NAD+ <=> Acetyl-CoA + CO2 + NADH + H+ (R00209, EC 1.2.1.104). Catalysed by pyruvate dehydrogenase E1 component subunit alpha: LBWT_54210, LBWT_7290; pyruvate dehydrogenase E1 component subunit beta: LBWT_48080, LBWT_7280; dihydrolipoyl dehydrogenase: LBWT_30110; pyruvate dehydrogenase E2 component (dihydrolipoyllysine-residue acetyltransferase): LBWT_6640, LBWT_7270.
4. Enzyme N6-(dihydrolipoyl)lysine <=> Enzyme N6-(lipoyl)lysine. Enzyme N6-(dihydrolipoyl)lysine + NAD+ <=> Enzyme N6-(lipoyl)lysine + NADH + H+ (R07618, EC 1.8.1.4). Catalysed by dihydrolipoyl dehydrogenase: LBWT_30110.

Reaction sequence 3 (genes listed for only part of it):
1. Acetyl-CoA + Oxaloacetate <=> Citrate. Reaction R00351 (LBWT_46290), as in step 1 of reaction sequence 1.
2. Citrate <=> Isocitrate. Reaction R01325 (LBWT_15380), as in step 2 of reaction sequence 1. Then: Reaction R01900 (LBWT_15380), as in step 2 of reaction sequence 1. Alternatively: Reaction R01324 (LBWT_15380), as in step 2 of reaction sequence 1.
3. Isocitrate => 2-Oxoglutarate. Reaction R01899 (LBWT_46780), as in step 3 of reaction sequence 1. Then: Reaction R00268 (LBWT_46780), as in step 3 of reaction sequence 1. Alternatively: Reaction R00267 (LBWT_46780), as in step 3 of reaction sequence 1.
4. 2-Oxoglutarate + Enzyme N6-(lipoyl)lysine => [Dihydrolipoyllysine-residue succinyltransferase] S-succinyldihydrolipoyllysine. Reaction R00621 then R03316 or R01700. No gene is listed for this step.
5. [Dihydrolipoyllysine-residue succinyltransferase] S-succinyldihydrolipoyllysine <=> Succinyl-CoA + Enzyme N6-(dihydrolipoyl)lysine. Reaction R02570. No gene is listed for this step.
6. Enzyme N6-(dihydrolipoyl)lysine <=> Enzyme N6-(lipoyl)lysine. Reaction R07618 (LBWT_30110), as in step 4 of reaction sequence 2.
7. Succinyl-CoA <=> Succinate. ATP + Succinate + CoA <=> ADP + Orthophosphate + Succinyl-CoA (R00405, EC 6.2.1.5). Catalysed by succinyl-CoA synthetase alpha subunit: LBWT_40160; succinyl-CoA synthetase beta subunit: LBWT_40150.
8. Succinate <=> Fumarate. Quinone + Succinate <=> Hydroquinone + Fumarate (R02164, EC 1.3.5.1). Catalysed by succinate dehydrogenase flavoprotein subunit: LBWT_18760; succinate dehydrogenase iron-sulfur subunit: LBWT_14910; succinate dehydrogenase cytochrome b subunit: LBWT_44970.
9. Fumarate <=> (S)-Malate. (S)-Malate <=> Fumarate + H2O (R01082, EC 4.2.1.2). Catalysed by fumarate hydratase, class II: LBWT_37190.
10. (S)-Malate => Oxaloacetate. (S)-Malate + NAD+ <=> Oxaloacetate + NADH + H+ (R00342, EC 1.1.1.37). Catalysed by malate dehydrogenase: LBWT_10410. Alternatively: (S)-Malate + Quinone <=> Oxaloacetate + Hydroquinone (R00361, EC 1.1.5.4). Catalysed by malate dehydrogenase (quinone): LBWT_53590.

Compounds on the reference map, across all species:
Pyruvate; Acetyl-CoA; 2-Oxoglutarate; Oxaloacetate; Succinate; Thiamin diphosphate; Phosphoenolpyruvate; Succinyl-CoA; Fumarate; (S)-Malate; Citrate; Isocitrate; cis-Aconitate; 2-(alpha-Hydroxyethyl)thiamine diphosphate; Oxalosuccinate; 3-Carboxy-1-hydroxypropyl-ThPP; Enzyme N6-(lipoyl)lysine; Enzyme N6-(dihydrolipoyl)lysine; [Dihydrolipoyllysine-residue succinyltransferase] S-succinyldihydrolipoyllysine; [Dihydrolipoyllysine-residue acetyltransferase] S-acetyldihydrolipoyllysine

Name of this pathway: Citrate cycle (TCA cycle) - Leptolyngbya boryana
KEGG pathway lbo00020
Class: Metabolism > Carbohydrate metabolism

The citrate cycle (TCA cycle, Krebs cycle) is an important aerobic pathway for the final steps of the oxidation of carbohydrates and fatty acids. The cycle starts with acetyl-CoA, the activated form of acetate, derived from glycolysis and pyruvate oxidation for carbohydrates and from beta oxidation of fatty acids. The two-carbon acetyl group in acetyl-CoA is transferred to the four-carbon compound of oxaloacetate to form the six-carbon compound of citrate. In a series of reactions two carbons in citrate are oxidized to CO2 and the reaction pathway supplies NADH for use in the oxidative phosphorylation and other metabolic processes. The pathway also supplies important precursor metabolites including 2-oxoglutarate. At the end of the cycle the remaining four-carbon part is transformed back to oxaloacetate. According to the genome sequence data, many organisms seem to lack genes for the full cycle, but contain genes for specific segments.

Modules complete in this genome:
- Citrate cycle, first carbon oxidation, oxaloacetate => 2-oxoglutarate (M00010)
- Pyruvate oxidation, pyruvate => acetyl-CoA (M00307)

Related pathways:
- Glycolysis / Gluconeogenesis; Ascorbate and aldarate metabolism; Fatty acid biosynthesis; Fatty acid degradation; Oxidative phosphorylation; Arginine biosynthesis; Alanine, aspartate and glutamate metabolism; Valine, leucine and isoleucine degradation; Tyrosine metabolism; D-Amino acid metabolism; Glyoxylate and dicarboxylate metabolism
